A KEGG organism pathway
Organism: Bacteroides salyersiae (Prokaryotes > Bacteria > Bacteroidota > Bacteroides)
Derived from the reference map by orthology, which does not show that the pathway is active here.
Only part of this genome's gene assignments is listed here.

## Reactions
  1D-myo-Inositol 3-phosphate => myo-Inositol. 1D-myo-Inositol 3-phosphate + H2O <=> myo-Inositol + Orthophosphate (R01187, EC 3.1.3.25). Catalysed by myo-inositol-1(or 4)-monophosphatase: K6V25_02855.
  Inositol 1-phosphate => myo-Inositol. Inositol 1-phosphate + H2O <=> myo-Inositol + Orthophosphate (R01185, EC 3.1.3.25). Catalysed by myo-inositol-1(or 4)-monophosphatase: K6V25_02855.
  Glycerone phosphate => D-Glyceraldehyde 3-phosphate. D-Glyceraldehyde 3-phosphate <=> Glycerone phosphate (R01015, EC 5.3.1.1). Catalysed by triosephosphate isomerase (TIM): tpiA (K6V25_00545).
  myo-Inositol 4-phosphate => myo-Inositol. myo-Inositol 4-phosphate + H2O <=> myo-Inositol + Orthophosphate (R01186, EC 3.1.3.25). Catalysed by myo-inositol-1(or 4)-monophosphatase: K6V25_02855.
  D-Glucose 6-phosphate <=> 1D-myo-Inositol 3-phosphate (R07324, EC 5.5.1.4). Catalysed by myo-inositol-1-phosphate synthase: K6V25_18510.

The pathway described above: Inositol phosphate metabolism - Bacteroides salyersiae
KEGG pathway bsal00562
Class: Metabolism > Carbohydrate metabolism
